MapMan bin: RNA biosynthesis > RNA polymerase II-dependent transcription > transcription co-activation > TFIId complex
Species: Amborella trichopoda
Database: MapMan bin assignment (PLAZA 5.0)
Identifier: 15.3.4.2
Parent bin: RNA biosynthesis > RNA polymerase II-dependent transcription > transcription co-activation
Child terms with annotated genes: RNA biosynthesis > RNA polymerase II-dependent transcription > transcription co-activation > TFIId complex > TATA-box-binding component (4); RNA biosynthesis > RNA polymerase II-dependent transcription > transcription co-activation > TFIId complex > component TAF15 (1); RNA biosynthesis > RNA polymerase II-dependent transcription > transcription co-activation > TFIId complex > component HAF/TAF1 (1); RNA biosynthesis > RNA polymerase II-dependent transcription > transcription co-activation > TFIId complex > component TAF2 (1); RNA biosynthesis > RNA polymerase II-dependent transcription > transcription co-activation > TFIId complex > component TAF4 (1); RNA biosynthesis > RNA polymerase II-dependent transcription > transcription co-activation > TFIId complex > component TAF7 (1); RNA biosynthesis > RNA polymerase II-dependent transcription > transcription co-activation > TFIId complex > component TAF8 (3); RNA biosynthesis > RNA polymerase II-dependent transcription > transcription co-activation > TFIId complex > component TAF11 (1); RNA biosynthesis > RNA polymerase II-dependent transcription > transcription co-activation > TFIId complex > component SPT3/TAF13 (1); RNA biosynthesis > RNA polymerase II-dependent transcription > transcription co-activation > TFIId complex > component TAF14 (1)

RNA biosynthesis > RNA polymerase II-dependent transcription > transcription co-activation > TFIId complex > TATA-box-binding component (4):
ATR0580G369, ATR0827G027, ATR0749G036, ATR0827G165

RNA biosynthesis > RNA polymerase II-dependent transcription > transcription co-activation > TFIId complex > component TAF15 (1):
- ATR0618G090

RNA biosynthesis > RNA polymerase II-dependent transcription > transcription co-activation > TFIId complex > component HAF/TAF1 (1):
ATR1120G087

RNA biosynthesis > RNA polymerase II-dependent transcription > transcription co-activation > TFIId complex > component TAF2 (1):
ATR0564G329

RNA biosynthesis > RNA polymerase II-dependent transcription > transcription co-activation > TFIId complex > component TAF4 (1):
- ATR0665G484

RNA biosynthesis > RNA polymerase II-dependent transcription > transcription co-activation > TFIId complex > component TAF7 (1):
- ATR0681G021

RNA biosynthesis > RNA polymerase II-dependent transcription > transcription co-activation > TFIId complex > component TAF8 (3):
ATR0561G192 ATR0071G029 ATR0177G015

RNA biosynthesis > RNA polymerase II-dependent transcription > transcription co-activation > TFIId complex > component TAF11 (1):
- ATR0737G165

RNA biosynthesis > RNA polymerase II-dependent transcription > transcription co-activation > TFIId complex > component SPT3/TAF13 (1):
ATR0068G032

RNA biosynthesis > RNA polymerase II-dependent transcription > transcription co-activation > TFIId complex > component TAF14 (1):
- ATR0820G278
